Organism: Scheffersomyces stipitis CBS 6054. Proteins placed by automatic annotation (unreviewed entries).

Member: tRNA carboxymethyluridine synthase (EC 2.3.1.311). Genes: PICST_42410 (A3LPZ7)
  uridine(34) in tRNA + acetyl-CoA + S-adenosyl-L-methionine + H2O = 5-(carboxymethyl)uridine(34) in tRNA + 5'-deoxyadenosine + L-methionine + CoA + 2 H(+) [RHEA:61020]
Other members. Genes: ELP1 (PICST_66276, A3GF58), ELP2 (PICST_28574, A3GGE7), PICST_34653 (A3GHX3), PICST_31220 (A3LSZ0), PICST_83039 (A3LTJ6)

Pathway: 5-methoxycarbonylmethyl-2-thiouridine-tRNA biosynthesis (trna modification) in Scheffersomyces stipitis CBS 6054.
